A KEGG organism pathway
Organism: Qipengyuania spongiae (Prokaryotes > Bacteria > Alphaproteobacteria > Qipengyuania)
Projected from a reference pathway through KEGG orthologs, so not all of it need apply to this organism.

[Reactions]
Lipid IVB => Deacyl-lipid IVB. Lipid IVB + H2O <=> Deacyl-lipid IVB + (R)-3-Hydroxymyristic acid (R12198, EC 3.1.1.-). Catalysed by lipid A 3-O-deacylase: L1F33_01775.
2,3,2'3'-Tetrakis(3-hydroxytetradecanoyl)-D-glucosaminyl-1,6-beta-D-glucosamine 1,4'-bisphosphate => Deacyl-lipid IVA. 2,3,2'3'-Tetrakis(3-hydroxytetradecanoyl)-D-glucosaminyl-1,6-beta-D-glucosamine 1,4'-bisphosphate + H2O <=> Deacyl-lipid IVA + (R)-3-Hydroxymyristic acid (R12199, EC 3.1.1.-). Catalysed by lipid A 3-O-deacylase: L1F33_01775.

The pathway described above: Lipopolysaccharide biosynthesis - Qipengyuania spongiae
KEGG pathway qsp00540
Class: Metabolism > Glycan biosynthesis and metabolism
